L-tryptophan biosynthesis in Flavihumibacter petaseus NBRC 106054

Class: Amino-acid biosynthesis. Proteins placed by automatic annotation (unreviewed entries).

Sub-pathway: L-tryptophan from chorismate
Step 2 of 5: anthranilate phosphoribosyltransferase (EC 2.4.2.18). Genes: trpD (FPE01S_02_05820, A0A0E9N0F8)
  N-(5-phospho-beta-D-ribosyl)anthranilate + diphosphate = 5-phospho-alpha-D-ribose 1-diphosphate + anthranilate [RHEA:11768]
Step 3 of 5: phosphoribosylanthranilate isomerase (EC 5.3.1.24). Genes: trpF (FPE01S_02_00760, A0A0E9N017), trpF (FPE01S_02_05840, A0A0E9N0W8)
  N-(5-phospho-beta-D-ribosyl)anthranilate = 1-(2-carboxyphenylamino)-1-deoxy-D-ribulose 5-phosphate [RHEA:21540]
Step 4 of 5: indole-3-glycerol-phosphate synthase (EC 4.1.1.48). Genes: trpC (FPE01S_02_05830, A0A0E9N160)
  1-(2-carboxyphenylamino)-1-deoxy-D-ribulose 5-phosphate + H(+) = (1S,2R)-1-C-(indol-3-yl)glycerol 3-phosphate + CO2 + H2O [RHEA:23476]
Step 5 of 5: tryptophan synthase (EC 4.2.1.20). Genes: trpA (FPE01S_02_05870, A0A0E9N0G4), trpB (FPE01S_02_05860, A0A0E9N1H7)
  (1S,2R)-1-C-(indol-3-yl)glycerol 3-phosphate + L-serine = D-glyceraldehyde 3-phosphate + L-tryptophan + H2O [RHEA:10532]
